Pyrimidine metabolism - Pleionea litopenaei
KEGG pathway plei00240
Organism: Pleionea litopenaei (Prokaryotes > Bacteria > other Gammaproteobacteria > Pleionea)
Genes are placed on KEGG's reference pathway by orthology. The organism may not use every step.
Class: Metabolism > Nucleotide metabolism

[Pyrimidine ribonucleotide biosynthesis, UMP => UDP/UTP,CDP/CTP (module M00052, complete in this genome)]
Step 1: UMP <=> UDP. ATP + UMP <=> ADP + UDP (R00158, EC 2.7.4.22). Catalysed by uridylate kinase: pyrH (Q9312_17230).
Step 2: UDP <=> UTP. ATP + UDP <=> ADP + UTP (R00156, EC 2.7.4.6). Catalysed by nucleoside-diphosphate kinase: ndk (Q9312_08080).
Step 3: UTP => CTP. ATP + UTP + Ammonia <=> ADP + Orthophosphate + CTP (R00571, EC 6.3.4.2). Catalysed by CTP synthase: Q9312_06390. Alternatively: ATP + UTP + L-Glutamine + H2O <=> ADP + Orthophosphate + CTP + L-Glutamate (R00573, EC 6.3.4.2). Catalysed by CTP synthase: Q9312_06390.
Step 4: CTP <=> CDP. ATP + CDP <=> ADP + CTP (R00570, EC 2.7.4.6). Catalysed by nucleoside-diphosphate kinase: ndk.

[Deoxyribonucleotide biosynthesis, ADP/GDP/CDP/UDP => dATP/dGTP/dCTP/dUTP (module M00053, complete in this genome)]
Step 1: ADP => dADP. dADP + Thioredoxin disulfide + H2O <=> Thioredoxin + ADP (R02017, EC 1.17.4.1). Catalysed by ribonucleoside-diphosphate reductase alpha chain: Q9312_03865, Q9312_10930; ribonucleoside-diphosphate reductase beta chain: Q9312_10925.
Step 2: dADP => dATP. ATP + dADP <=> ADP + dATP (R01137, EC 2.7.4.6). Catalysed by nucleoside-diphosphate kinase: ndk.
Step 3: New starting compound: GDP => dGDP. dGDP + Thioredoxin disulfide + H2O <=> GDP + Thioredoxin (R02019, EC 1.17.4.1). Catalysed by ribonucleoside-diphosphate reductase alpha chain: Q9312_03865, Q9312_10930; ribonucleoside-diphosphate reductase beta chain: Q9312_10925.
Step 4: dGDP => dGTP. ATP + dGDP <=> ADP + dGTP (R01857, EC 2.7.4.6). Catalysed by nucleoside-diphosphate kinase: ndk.
Step 5: New starting compound: CDP => dCDP. dCDP + Thioredoxin disulfide + H2O <=> Thioredoxin + CDP (R02024, EC 1.17.4.1). Catalysed by ribonucleoside-diphosphate reductase alpha chain: Q9312_03865, Q9312_10930; ribonucleoside-diphosphate reductase beta chain: Q9312_10925.
Step 6: dCDP <=> dCTP. ATP + dCDP <=> ADP + dCTP (R02326, EC 2.7.4.6). Catalysed by nucleoside-diphosphate kinase: ndk.
Step 7: New starting compound: UDP => dUDP. dUDP + Thioredoxin disulfide + H2O <=> Thioredoxin + UDP (R02018, EC 1.17.4.1). Catalysed by ribonucleoside-diphosphate reductase alpha chain: Q9312_03865, Q9312_10930; ribonucleoside-diphosphate reductase beta chain: Q9312_10925.
Step 8: dUDP <=> dUTP. ATP + dUDP <=> ADP + dUTP (R02331, EC 2.7.4.6). Catalysed by nucleoside-diphosphate kinase: ndk.

[De novo pyrimidine biosynthesis, glutamine (+ PRPP) => UMP (module M00051, partly present)]
Step 1: L-Glutamine => Carbamoyl phosphate. 2 ATP + L-Glutamine + HCO3- + H2O <=> 2 ADP + Orthophosphate + L-Glutamate + Carbamoyl phosphate (R00575, EC 6.3.5.5). Catalysed by carbamoyl-phosphate synthase large subunit: carB (Q9312_14095); carbamoyl-phosphate synthase small subunit: carA (Q9312_14090).
Step 2: Carbamoyl phosphate => N-Carbamoyl-L-aspartate. Carbamoyl phosphate + L-Aspartate <=> Orthophosphate + N-Carbamoyl-L-aspartate (R01397, EC 2.1.3.2). Catalysed by aspartate carbamoyltransferase catalytic subunit: Q9312_09540, Q9312_16840.
Step 3: N-Carbamoyl-L-aspartate <=> (S)-Dihydroorotate. (S)-Dihydroorotate + H2O <=> N-Carbamoyl-L-aspartate (R01993, EC 3.5.2.3). Catalysed by dihydroorotase: pyrC (Q9312_06840).
Step 4: (S)-Dihydroorotate <=> Orotate. (S)-Dihydroorotate + Quinone <=> Orotate + Hydroquinone (R01868, EC 1.3.5.2). Catalysed by dihydroorotate dehydrogenase: Q9312_05960.
Step 5: Orotate + 5-Phospho-alpha-D-ribose 1-diphosphate <=> Orotidine 5'-phosphate. Orotidine 5'-phosphate + Diphosphate <=> Orotate + 5-Phospho-alpha-D-ribose 1-diphosphate (R01870, EC 2.4.2.10). Catalysed by orotate phosphoribosyltransferase: pyrE (Q9312_10840).
Step 6: Orotidine 5'-phosphate => UMP. Orotidine 5'-phosphate <=> UMP + CO2 (R00965, EC 4.1.1.23). Catalysed by orotidine-5'-phosphate decarboxylase: pyrF (Q9312_18820).

[Pyrimidine deoxyribonucleotide biosynthesis, UDP => dTTP (module M00938, partly present)]
Step 1: UDP => dUDP. Reaction R02018 (Q9312_03865, Q9312_10930, Q9312_10925), as in step 7 of module M00053.
Step 2: dUDP <=> dUTP. Reaction R02331 (ndk), as in step 8 of module M00053.
Step 3: dUTP => dUMP. Reaction R02100. No gene is listed for this step.
Step 4: dUMP => dTMP. dUMP + 5,10-Methylenetetrahydrofolate <=> Dihydrofolate + dTMP (R02101, EC 2.1.1.45). Catalysed by thymidylate synthase: Q9312_11045.
Step 5: dTMP => dTDP. ATP + dTMP <=> ADP + dTDP (R02094, EC 2.7.4.9). Catalysed by dTMP kinase: tmk (Q9312_02085).
Step 6: dTDP <=> dTTP. ATP + dTDP <=> ADP + dTTP (R02093, EC 2.7.4.6). Catalysed by nucleoside-diphosphate kinase: ndk.

[Further reactions]
  3-Ureidopropionate => beta-Alanine. 3-Ureidopropionate + H2O <=> beta-Alanine + CO2 + Ammonia (R00905, EC 3.5.1.6). Catalysed by beta-ureidopropionase / N-carbamoyl-L-amino-acid hydrolase: Q9312_16860.
  (R)-3-Ureidoisobutyrate => (R)-3-Amino-2-methylpropanoate. (R)-3-Ureidoisobutyrate + H2O <=> (R)-3-Amino-2-methylpropanoate + CO2 + Ammonia (R04666, EC 3.5.1.6). Catalysed by beta-ureidopropionase / N-carbamoyl-L-amino-acid hydrolase: Q9312_16860.
  UMP => Uridine. UMP + H2O <=> Uridine + Orthophosphate (R00963, EC 3.1.3.5). Catalysed by 5'-nucleotidase: Q9312_04295; 5'/3'-nucleotidase: surE (Q9312_06355).
  Uridine => UMP. ATP + Uridine <=> ADP + UMP (R00964, EC 2.7.1.48). Catalysed by uridine kinase: udk (Q9312_14365).
  UMP => Uracil. UMP + H2O <=> Uracil + D-Ribose 5-phosphate (R12955, EC 3.2.2.10). Catalysed by pyrimidine/purine-5'-nucleotide nucleosidase: ppnN (Q9312_05310).
  Uridine => UMP. UTP + Uridine <=> UDP + UMP (R00967). Catalysed by uridine kinase: udk.
  Uridine => UMP. GTP + Uridine <=> GDP + UMP (R00968, EC 2.7.1.48). Catalysed by uridine kinase: udk.
  Uridine => UMP. ITP + Uridine <=> IDP + UMP (R00970). Catalysed by uridine kinase: udk.
  Uridine => UMP. dGTP + Uridine <=> dGDP + UMP (R01880). Catalysed by uridine kinase: udk.
  Uridine => UMP. dTTP + Uridine <=> dTDP + UMP (R02097). Catalysed by uridine kinase: udk.
  Uridine => UMP. dCTP + Uridine <=> dCDP + UMP (R02327). Catalysed by uridine kinase: udk.
  Uridine => UMP. dUTP + Uridine <=> dUDP + UMP (R02332). Catalysed by uridine kinase: udk.
  dUMP => dUDP. ATP + dUMP <=> ADP + dUDP (R02098, EC 2.7.4.9). Catalysed by dTMP kinase: tmk.
  dUMP => Deoxyuridine. dUMP + H2O <=> Deoxyuridine + Orthophosphate (R02102, EC 3.1.3.5, 3.1.3.89). Catalysed by 5'-nucleotidase: Q9312_04295; 5'/3'-nucleotidase: surE; 5'-deoxynucleotidase: yfbR (Q9312_17465).
  dTMP => Thymidine. dTMP + H2O <=> Thymidine + Orthophosphate (R01569, EC 3.1.3.5, 3.1.3.89). Catalysed by 5'-nucleotidase: Q9312_04295; 5'/3'-nucleotidase: surE; 5'-deoxynucleotidase: yfbR.
  dTMP => Thymine. dTMP + H2O <=> Thymine + 2-Deoxy-D-ribose 1-phosphate (R12956, EC 3.2.2.10). Catalysed by pyrimidine/purine-5'-nucleotide nucleosidase: ppnN.
  dTTP => dTMP. dTTP + H2O <=> dTMP + Diphosphate (R11323, EC 3.6.1.9, 3.6.1.-). Catalysed by nucleoside triphosphate diphosphatase: mazG (Q9312_06400); nucleoside triphosphate pyrophosphatase: Q9312_17975.
  UTP => UMP. UTP + H2O <=> UMP + Diphosphate (R00662, EC 3.6.1.9, 3.6.1.-). Catalysed by nucleoside triphosphate diphosphatase: mazG; nucleoside triphosphate pyrophosphatase: Q9312_17975.
  CTP => CMP. CTP + H2O <=> CMP + Diphosphate (R00515, EC 3.6.1.9, 3.6.1.-). Catalysed by nucleoside triphosphate diphosphatase: mazG; nucleoside triphosphate pyrophosphatase: Q9312_17975.
  CMP => Cytosine. CMP + H2O <=> Cytosine + D-Ribose 5-phosphate (R00510, EC 3.2.2.10). Catalysed by pyrimidine/purine-5'-nucleotide nucleosidase: ppnN.
  Cytidine => CMP. ATP + Cytidine <=> ADP + CMP (R00513, EC 2.7.1.48). Catalysed by uridine kinase: udk.
  CMP => Cytidine. CMP + H2O <=> Cytidine + Orthophosphate (R00511, EC 3.1.3.5). Catalysed by 5'-nucleotidase: Q9312_04295; 5'/3'-nucleotidase: surE.
  Cytidine => CMP. UTP + Cytidine <=> UDP + CMP (R00516). Catalysed by uridine kinase: udk.
  CMP <=> CDP. ATP + CMP <=> ADP + CDP (R00512, EC 2.7.4.25). Catalysed by CMP/dCMP kinase: cmk (Q9312_18795).
  dCMP => Deoxycytidine. dCMP + H2O <=> Deoxycytidine + Orthophosphate (R01664, EC 3.1.3.5, 3.1.3.89). Catalysed by 5'-nucleotidase: Q9312_04295; 5'/3'-nucleotidase: surE; 5'-deoxynucleotidase: yfbR.
  dCMP <=> dCDP. ATP + dCMP <=> ADP + dCDP (R01665, EC 2.7.4.25). Catalysed by CMP/dCMP kinase: cmk.
  2'-Deoxy-5-hydroxymethylcytidine-5'-diphosphate => 2'-Deoxy-5-hydroxymethylcytidine-5'-triphosphate. 2'-Deoxy-5-hydroxymethylcytidine-5'-diphosphate + ATP <=> 2'-Deoxy-5-hydroxymethylcytidine-5'-triphosphate + ADP (R00139, EC 2.7.4.6). Catalysed by nucleoside-diphosphate kinase: ndk.
  dCTP => dUTP. dCTP + H2O <=> dUTP + Ammonia (R02325, EC 3.5.4.13). Catalysed by dCTP deaminase: dcd (Q9312_00860).
  Cytidine => CMP. GTP + Cytidine <=> GDP + CMP (R00517, EC 2.7.1.48). Catalysed by uridine kinase: udk.
  Cytidine => CMP. dATP + Cytidine <=> dADP + CMP (R01548). Catalysed by uridine kinase: udk.
  Cytidine => CMP. dGTP + Cytidine <=> dGDP + CMP (R02091). Catalysed by uridine kinase: udk.
  Cytidine => CMP. dCTP + Cytidine <=> dCDP + CMP (R02371). Catalysed by uridine kinase: udk.
  Cytidine => CMP. dUTP + Cytidine <=> dUDP + CMP (R02372). Catalysed by uridine kinase: udk.
  3'-UMP => Uridine. 3'-UMP + H2O <=> Uridine + Orthophosphate (R01877, EC 3.1.3.6). Catalysed by 5'/3'-nucleotidase: surE.
  3'-CMP => Cytidine. 3'-CMP + H2O <=> Cytidine + Orthophosphate (R02370, EC 3.1.3.6). Catalysed by 5'/3'-nucleotidase: surE.

[Compounds on the reference map, across all species]
UDP; DNA; RNA; CMP; CTP; L-Glutamine; UTP; Urea; beta-Alanine; UMP; Uracil; CDP; 5-Phospho-alpha-D-ribose 1-diphosphate; Carbamoyl phosphate; Thymine; Thymidine; 3-Oxopropanoate; dCMP; Orotate; Uridine; (S)-Dihydroorotate; dTDP; dTMP; dUMP; Cytosine; Malonate; 5,6-Dihydrouracil; N-Carbamoyl-L-aspartate; dCTP; dTTP; dUTP; Cytidine; Deoxyuridine; 2-Deoxy-D-ribose 1-phosphate; dCDP; Barbiturate; Deoxycytidine; 3',5'-Cyclic CMP; 3-Hydroxypropanoate; Orotidine 5'-phosphate; Pseudouridine 5'-phosphate; (R)-3-Amino-2-methylpropanoate; dUDP; 3'-UMP; Carbamate; Pseudouridine; Methylmalonate; 2',3'-Cyclic CMP; 2',3'-Cyclic UMP; 5-Methylcytosine; 3-Ureidopropionate; 5-Hydroxymethyldeoxycytidylate; 5-Methylbarbiturate; 3'-CMP; P1,P4-Bis(5'-uridyl) tetraphosphate; 2'-Deoxy-5-hydroxymethylcytidine-5'-diphosphate; 2'-Deoxy-5-hydroxymethylcytidine-5'-triphosphate; 3-Oxo-3-ureidopropanoate; (Z)-3-Ureidoacrylate peracid; (Z)-3-Peroxyaminoacrylate; Aminoacrylate; Ureidoacrylate; 3-Oxo-3-ureidoisobutyrate; (R)-5,6-Dihydrothymine; (R)-3-Ureidoisobutyrate; 3',5'-Cyclic UMP

[Modules complete in this genome]
  Pyrimidine ribonucleotide biosynthesis, UMP => UDP/UTP,CDP/CTP (M00052)
  Deoxyribonucleotide biosynthesis, ADP/GDP/CDP/UDP => dATP/dGTP/dCTP/dUTP (M00053)

[Related pathways]
  Pentose phosphate pathway; Arginine biosynthesis; Alanine, aspartate and glutamate metabolism; Valine, leucine and isoleucine degradation; beta-Alanine metabolism
